Organism: Cicer arietinum ICC4958
Source: Carietinum_icc4958Cyc enzyme list, placed on PMN pathways by enzyme name (computationally predicted pathway/genome database)

Reactions in order:
1. castasterone + 3'-phosphoadenylyl-sulfate => a castasterone-sulfate + adenosine 3',5'-bisphosphate (EC 2.8.2)
   no enzyme is linked to this step in the database
2. brassinolide + 3'-phosphoadenylyl-sulfate => a brassinolide sulfate + adenosine 3',5'-bisphosphate (EC 2.8.2)
   no enzyme is linked to this step in the database
3. brassinolide + UDP-α-D-glucose => brassinolide-23-O-glucoside + UDP + H+ (EC 2.4.1)
   no enzyme is linked to this step in the database
4. castasterone + UDP-α-D-glucose => castasterone-23-O-glucoside + UDP + H+ (EC 2.4.1)
   no enzyme is linked to this step in the database
5. brassinolide + dioxygen + a reduced two electron carrier => 26-hydroxybrassinolide + H2O + an oxidized electron carrier
   enzyme: brassinolide C-26 hydroxylase, encoded by Ca_00875, Ca_08205, Ca_10313, Ca_21678
6. castasterone + dioxygen + a reduced two electron carrier => 26-hydroxycastasterone + H2O + an oxidized electron carrier (EC 1.14.14)
   enzyme: castasterone C-26 hydroxylase, encoded by Ca_00875, Ca_08205, Ca_10313, Ca_21678

Genes (4): Ca_00875, Ca_08205, Ca_10313, Ca_21678

The pathway described above is: brassinosteroids inactivation

Identifier: PWY-6546
Pathway class: Metabolite Inactivation; Metabolic Clusters; Plant Hormone Degradation
Linked pathways: brassinolide -> brassinosteroid biosynthesis II -> brassinosteroid biosynthesis I; castasterone -> brassinosteroid biosynthesis II -> brassinosteroid biosynthesis I
Evidence in the reference record: experimental
References: PMID 14605216, 16214889

Summary (from the reference record of this pathway):
Brassinosteroids (BR) are growth-promoting plant hormones. Brassinolide is the most active BR, whereas 26-hydroxybrassinolide is an inactive hormone [PMID 14605216]. Two CYP450s have been identified in Arabidopsis to inactivate BR, however via different biochemical mechanisms. CYP734A1 (previously called CYP72B1) was shown, biochemically and genetically, to be a C-26 hydroxylase that inactivates BR by converting brassinolide and castasteron to 26-hydroxybrassinolide and 26-hydroxycastasterone, respectively [PMID 14605216]. CYP72C1 is a homolog of CYP734A1. Although metabolite analysis of CYP72C1 over-expression mutant indicated that brassinolide, castasterone, 6-deoxocastasterone, 3-dehydro-6-deoxoteasterone, 6-deoxotyphasterol and typhasterol are all potential substrates of CYP72C1, no corresponding C-26 hydroxylation products was found [PMID 15773851]. The mode of action for CYP72C1 is unclear. In addition to 26-hydroxylation, BR may be inactivated by 23-O-glucosulation. Over-expression of the Arabidopsis UDP-glucosyltransferase UGT73C5 in Arabidopsis plants led to BR-deficient phenotypes. Feeding the UGT73C5-overexpressing plants with castasterone (CS) and brassinolide (BL) caused a two orders of magnitude increase of 23-O-glucosides of CS and BL. The results suggested a role of glucosylation by UGT73C5 in BR homeostasis [PMID 16214889]. A brassinosteroid sulfotransferase activity was also found in Arabidopsis which indicating another possible route of BR-inactivation [PMID 17039368].
